Ethylbenzene degradation - Streptomyces bathyalis
KEGG pathway sbat00642
Organism: Streptomyces bathyalis (Prokaryotes > Bacteria > Actinomycetota > Streptomyces)
Projected from a reference pathway through KEGG orthologs, so not all of it need apply to this organism.
Class: Metabolism > Xenobiotics biodegradation and metabolism

Reactions:
* Ethylbenzene => Styrene. Ethylbenzene <=> Styrene + 2 H+ (R05424, EC 1.14.12.12). Catalysed by naphthalene 1,2-dioxygenase ferredoxin component: G4Z16_26495.
* Ethylbenzene => (S)-1-Phenylethanol. Ethylbenzene + Oxygen + NADH + H+ <=> (S)-1-Phenylethanol + NAD+ + H2O (R05425, EC 1.14.12.12). Catalysed by naphthalene 1,2-dioxygenase ferredoxin component: G4Z16_26495.
* Acetophenone => 2-Hydroxyacetophenone. 2 Acetophenone + Oxygen <=> 2 2-Hydroxyacetophenone (R05427, EC 1.14.12.12). Catalysed by naphthalene 1,2-dioxygenase ferredoxin component: G4Z16_26495.
* Benzoylacetyl-CoA => Acetyl-CoA + Benzoyl-CoA. Benzoylacetyl-CoA + CoA <=> Benzoyl-CoA + Acetyl-CoA (R05506, EC 2.3.1.16). Catalysed by acetyl-CoA acyltransferase: G4Z16_05915, G4Z16_25435.
* (S)-1-Phenylethanol => Acetophenone. (S)-1-Phenylethanol + Oxygen + NADH + H+ <=> Acetophenone + NAD+ + 2 H2O (R05426, EC 1.14.12.12). Catalysed by naphthalene 1,2-dioxygenase ferredoxin component: G4Z16_26495.
